AGORA2 Enterobacter ludwigii UW5: Exchange/demand reaction
Organism: Enterobacter ludwigii UW5
190 reactions and 103 genes.

1. Demand for ATP, Cytosolic
   ATP + H2O -> ADP + H+ + phosphate  (cytosol)
   MetaNetX MNXR892

2. DNA replication
   -> DNA replication  (cytosol)
   Genes: unknown gene and Enterobacter_ludwigii_UW5__.RAST.CDS.415 and Enterobacter_ludwigii_UW5__.RAST.CDS.2951 and unknown genes and Enterobacter_ludwigii_UW5__.RAST.CDS.292 and unknown gene and Enterobacter_ludwigii_UW5__.RAST.CDS.4349 and Enterobacter_ludwigii_UW5__.RAST.CDS.4333 and Enterobacter_ludwigii_UW5__.RAST.CDS.1401 and Enterobacter_ludwigii_UW5__.RAST.CDS.685 and Enterobacter_ludwigii_UW5__.RAST.CDS.3765 and Enterobacter_ludwigii_UW5__.RAST.CDS.4380 and unknown gene and (Enterobacter_ludwigii_UW5__.RAST.CDS.1447 or Enterobacter_ludwigii_UW5__.RAST.CDS.230 or Enterobacter_ludwigii_UW5__.RAST.CDS.3404) and Enterobacter_ludwigii_UW5__.RAST.CDS.1669 and unknown gene and Enterobacter_ludwigii_UW5__.RAST.CDS.2156 and Enterobacter_ludwigii_UW5__.RAST.CDS.412 and Enterobacter_ludwigii_UW5__.RAST.CDS.413 and unknown gene and Enterobacter_ludwigii_UW5__.RAST.CDS.1192 and Enterobacter_ludwigii_UW5__.RAST.CDS.3642

3. Protein biosynthesis
   -> Protein biosynthesis  (cytosol)
   Genes: Enterobacter_ludwigii_UW5__.RAST.CDS.2368 and Enterobacter_ludwigii_UW5__.RAST.CDS.3756 and Enterobacter_ludwigii_UW5__.RAST.CDS.4649 and Enterobacter_ludwigii_UW5__.RAST.CDS.4630 and unknown gene and Enterobacter_ludwigii_UW5__.RAST.CDS.4031 and Enterobacter_ludwigii_UW5__.RAST.CDS.1671 and Enterobacter_ludwigii_UW5__.RAST.CDS.4551 and Enterobacter_ludwigii_UW5__.RAST.CDS.4644 and Enterobacter_ludwigii_UW5__.RAST.CDS.3935 and Enterobacter_ludwigii_UW5__.RAST.CDS.804 and Enterobacter_ludwigii_UW5__.RAST.CDS.3 and Enterobacter_ludwigii_UW5__.RAST.CDS.802 and Enterobacter_ludwigii_UW5__.RAST.CDS.1196 and Enterobacter_ludwigii_UW5__.RAST.CDS.4647 and Enterobacter_ludwigii_UW5__.RAST.CDS.1431 and Enterobacter_ludwigii_UW5__.RAST.CDS.4648 and Enterobacter_ludwigii_UW5__.RAST.CDS.4567 and Enterobacter_ludwigii_UW5__.RAST.CDS.4639 and Enterobacter_ludwigii_UW5__.RAST.CDS.4566 and Enterobacter_ludwigii_UW5__.RAST.CDS.4634 and Enterobacter_ludwigii_UW5__.RAST.CDS.4652 and (Enterobacter_ludwigii_UW5__.RAST.CDS.42 or Enterobacter_ludwigii_UW5__.RAST.CDS.914) and Enterobacter_ludwigii_UW5__.RAST.CDS.3557 and Enterobacter_ludwigii_UW5__.RAST.CDS.4379 and Enterobacter_ludwigii_UW5__.RAST.CDS.4219 and Enterobacter_ludwigii_UW5__.RAST.CDS.4522 and Enterobacter_ludwigii_UW5__.RAST.CDS.4641 and Enterobacter_ludwigii_UW5__.RAST.CDS.1962 and Enterobacter_ludwigii_UW5__.RAST.CDS.4631 and Enterobacter_ludwigii_UW5__.RAST.CDS.805 and Enterobacter_ludwigii_UW5__.RAST.CDS.2369 and Enterobacter_ludwigii_UW5__.RAST.CDS.613 and Enterobacter_ludwigii_UW5__.RAST.CDS.581 and (Enterobacter_ludwigii_UW5__.RAST.CDS.1385 or Enterobacter_ludwigii_UW5__.RAST.CDS.291) and Enterobacter_ludwigii_UW5__.RAST.CDS.2146 and Enterobacter_ludwigii_UW5__.RAST.CDS.4650 and Enterobacter_ludwigii_UW5__.RAST.CDS.3231 and Enterobacter_ludwigii_UW5__.RAST.CDS.1386 and Enterobacter_ludwigii_UW5__.RAST.CDS.2366 and Enterobacter_ludwigii_UW5__.RAST.CDS.1043 and Enterobacter_ludwigii_UW5__.RAST.CDS.4632 and Enterobacter_ludwigii_UW5__.RAST.CDS.614 and Enterobacter_ludwigii_UW5__.RAST.CDS.3239 and Enterobacter_ludwigii_UW5__.RAST.CDS.4636 and Enterobacter_ludwigii_UW5__.RAST.CDS.4646 and Enterobacter_ludwigii_UW5__.RAST.CDS.4637 and Enterobacter_ludwigii_UW5__.RAST.CDS.1046 and Enterobacter_ludwigii_UW5__.RAST.CDS.4653 and Enterobacter_ludwigii_UW5__.RAST.CDS.2371 and Enterobacter_ludwigii_UW5__.RAST.CDS.4651 and Enterobacter_ludwigii_UW5__.RAST.CDS.411 and Enterobacter_ludwigii_UW5__.RAST.CDS.4523 and Enterobacter_ludwigii_UW5__.RAST.CDS.4 and unknown gene and Enterobacter_ludwigii_UW5__.RAST.CDS.4635 and Enterobacter_ludwigii_UW5__.RAST.CDS.3851 and Enterobacter_ludwigii_UW5__.RAST.CDS.1926 and Enterobacter_ludwigii_UW5__.RAST.CDS.4645 and Enterobacter_ludwigii_UW5__.RAST.CDS.4621 and Enterobacter_ludwigii_UW5__.RAST.CDS.612 and Enterobacter_ludwigii_UW5__.RAST.CDS.2472 and Enterobacter_ludwigii_UW5__.RAST.CDS.4503 and Enterobacter_ludwigii_UW5__.RAST.CDS.582 and Enterobacter_ludwigii_UW5__.RAST.CDS.4643 and Enterobacter_ludwigii_UW5__.RAST.CDS.4638 and unknown gene and Enterobacter_ludwigii_UW5__.RAST.CDS.4642 and Enterobacter_ludwigii_UW5__.RAST.CDS.4628 and Enterobacter_ludwigii_UW5__.RAST.CDS.507 and Enterobacter_ludwigii_UW5__.RAST.CDS.2370 and unknown gene and Enterobacter_ludwigii_UW5__.RAST.CDS.1177 and Enterobacter_ludwigii_UW5__.RAST.CDS.3932 and Enterobacter_ludwigii_UW5__.RAST.CDS.4654 and Enterobacter_ludwigii_UW5__.RAST.CDS.508 and Enterobacter_ludwigii_UW5__.RAST.CDS.4640

4. RNA transcription
   -> RNA transcription  (cytosol)
   Genes: Enterobacter_ludwigii_UW5__.RAST.CDS.3725 and Enterobacter_ludwigii_UW5__.RAST.CDS.3933 and Enterobacter_ludwigii_UW5__.RAST.CDS.616 and unknown genes and Enterobacter_ludwigii_UW5__.RAST.CDS.3897 and Enterobacter_ludwigii_UW5__.RAST.CDS.4629 and Enterobacter_ludwigii_UW5__.RAST.CDS.410 and Enterobacter_ludwigii_UW5__.RAST.CDS.4365 and Enterobacter_ludwigii_UW5__.RAST.CDS.4381 and Enterobacter_ludwigii_UW5__.RAST.CDS.4507 and unknown gene and Enterobacter_ludwigii_UW5__.RAST.CDS.615

Boundary reactions, cytosol, leaves the system: 4-Hydroxy-benzyl alcohol; 5-deoxyribose; 5-Methylthio-D-ribose; Hydroquinone.

Boundary reactions, cytosol, both ways: 4,5-dihydroxy-2,3-pentanedione; Produced biomass.

Boundary reactions, extracellular space, both ways: (S)-propane-1,2-diol; meso-2,6-Diaminoheptanedioate; 2-Dehydro-3-deoxy-D-gluconate; (3,4-dihydroxyphenyl)acetate; 3-Hydroxyphenylacetate; L-cysteate(1-); Acetate; Acetaldehyde; N-acetyl-D-glucosamine; cis-Aconitate; (R)-Acetoin; Adenosine; Adenosylcobalamin; 2-Oxoglutarate; D-alanine; L-alanine; L-alanyl-L-aspartate; L-alanyl-L-glutamine; L-alanyl-L-glutamate; L-alanylglycine; L-alanyl-L-histidine; L-alanyl-L-leucine; L-alanyl-L-threonine; Allantoin; L-arabinose; Arbutin; L-arginine; arsenite; arsenate; L-aspartate; (R)-3-hydroxybutyrate; R R 2 3 Butanediol; butanesulfonate; benzoate; Benzamide; calcium(2+); Cob(I)alamin; Cob(II)alamin; Cadmium; cellobiose; L-cysteinylglycine; Choline; Citrate; Chloride; Carbon dioxide; Co2+; cytosine; Cu2+; Cytidine; 2-deoxyadenosine; Deoxycytidine; Deoxyguanosine; Diacetyl; Deoxyinosine; 2-deoxy-D-ribose; Deoxyuridine; ethanesulfonate; Ethanol; Fe2+; Fe3+; Ferrichrome; Formate; D-Fructose; L-Fucose 1-phosphate; L-fucose; Fumarate; D-Glucose 6-phosphate; D-Galactose; D-Galactarate; D-Galactonate; galactitol; D-Galacturonate; D-Glucosamine; glycolaldehyde; D-glucose; D-gluconate; D-glucarate(2-); D-glucuronate; L-glutamine; L-glutamate; Glycine; Glycyl-L-asparagine; Glycyl-L-aspartate; glycine betaine; Glycerol; Glycerol 3-phosphate; Gly-Cys; Glycyl-L-glutamine; Glycyl-L-glutamate; Glycylleucine; Glycyl-L-methionine; Glycylphenylalanine; Glycylproline; Glycyl-L-tyrosine; Guanosine; proton; Water; Hexadecanoate (n-C16:0); hexanesulfonate; Hg2+; L-histidine; Hypoxanthine; L-isoleucine; myo-inositol; Inosine; Isethionic acid; potassium; D-lactate; L-lactate; Lactose; L-leucine; L-lysine; L-malate; Maltose; Maltohexaose; maltotriose; D-Mannose; D-Mannose 6-phosphate; mannotriose (beta-1,4); Melibiose; D-Methionine; L-methionine; L-methionyl-L-alanine; L-methionine-R-sulfoxide; L-Methionine Sulfoxide; magnesium; Mn2+; D-Mannitol; 3-(n-Morpholino)Propanesulfonic Acid; methanesulfonate; Sodium; Ammonium; nickel; NMN; Nitrite; Nitrate; O2; octadecanoate (n-C18:0); Ornithine; oxalate(2-); phenylacetate; Lead; L-phenylalanine; Protoheme; hydrogenphosphate; (R)-Pantothenate; Diphosphate; Phenylpropanoate; L-proline; Putrescine.

Boundary reactions, extracellular space, both ways: Raffinose; D-ribose; L-Rhamnose; Salicin; D-glucitol; D-serine; L-serine; Siroheme; sulfate; Spermidine; Stachyose; Succinate; Sucrose; sulfoacetate; Taurine; Thiamin; L-threonine; Thymidine; Trehalose; L-tryptophan; thiosulfate(2-); tetradecanoate (n-C14:0); L-tyrosine; uracil; Uridine; L-valine; Xanthine; xanthosine; aldehydo-D-xylose; Zinc.